AGORA2 Bifidobacterium adolescentis ERR2221322: Vitamin B6 metabolism
Organism: Bifidobacterium adolescentis ERR2221322
7 reactions and 6 genes.

- D-Erythrose 4-phosphate + H2O + NAD+ <=> 4-Phospho-D-erythronate + 2 H+ + NADH in the cytosol. Erythrose 4-phosphate dehydrogenase (EC 1.2.1.72), encoded by ERR2221322.contigs.RAST.CDS.329.
- Glyceraldehyde 3-phosphate + L-glutamine + D-ribulose 5-phosphate(2-) => L-glutamate + 3 H2O + H+ + phosphate + Pyridoxal 5-phosphate in the cytosol. Pyridoxine biosynthesis glutamine amidotransferase (EC 2.4.2.-), encoded by ERR2221322.contigs.RAST.CDS.229 or ERR2221322.contigs.RAST.CDS.230.
- L-glutamate + 2-Oxo-3-hydroxy-4-phosphobutanoate <=> 2-Oxoglutarate + O-Phospho-4-hydroxy-L-threonine in the cytosol. O-Phospho-4-hydroxy-L-threonine:2-oxoglutarate aminotransferase (EC 2.6.1.52), encoded by ERR2221322.contigs.RAST.CDS.1427.
- H2O + O-Phospho-4-hydroxy-L-threonine => 4-Hydroxy-L-threonine + phosphate in the cytosol. 4-Hydroxy-L-threonine synthase (EC 4.2.3.1), encoded by ERR2221322.contigs.RAST.CDS.849.
- ATP + Pyridoxamine => ADP + H+ + Pyridoxamine 5-phosphate in the cytosol. Pyridoxamine Kinase (EC 2.7.1.35), encoded by ERR2221322.contigs.RAST.CDS.1198.
- ATP + Pyridoxal => ADP + H+ + Pyridoxal 5-phosphate in the cytosol. Pyridoxal Kinase (EC 2.7.1.35), encoded by ERR2221322.contigs.RAST.CDS.1198.
- ATP + Pyridoxine => ADP + H+ + Pyridoxine 5-phosphate in the cytosol. Pyridoxine Kinase (EC 2.7.1.35), encoded by ERR2221322.contigs.RAST.CDS.1198.